Organism: Sulfobacillus thermosulfidooxidans DSM 9293. Proteins placed by automatic annotation (unreviewed entries).

Other members. Genes: SAMN00768000_1622 (A0A1W1WDM9)

Pathway: UDP-alpha-D-xylose biosynthesis (nucleotide-sugar biosynthesis) in Sulfobacillus thermosulfidooxidans DSM 9293.
